Organism: Spirodela polyrhiza
Source: MapMan bin assignment (MapMan store resource 545)

Genes assigned to this bin (3):
- spipo14g0024600
- spipo23g0036400
- spipo20g0028000

MapMan bin: Lipid metabolism > fatty acid metabolism > fatty acid degradation > core beta-oxidation > acyl CoA oxidase (ACX)
Identifier: 5.1.9.2.1
Parent bin: Lipid metabolism > fatty acid metabolism > fatty acid degradation > core beta-oxidation
